Organism: Pseudofrankia asymbiotica. Proteins placed by automatic annotation (unreviewed entries).

Sub-pathway: D-glyceraldehyde 3-phosphate and acetaldehyde from 2-deoxy-alpha-D-ribose 1-phosphate
Step 2 of 2: deoxyribose-phosphate aldolase (EC 4.1.2.4). Genes: deoC (BL253_06225, A0A1V2IG50)
  2-deoxy-D-ribose 5-phosphate = D-glyceraldehyde 3-phosphate + acetaldehyde [RHEA:12821]

Pathway: 2-deoxy-D-ribose 1-phosphate degradation (carbohydrate degradation) in Pseudofrankia asymbiotica.
